AGORA2 Fusobacterium massiliense DSM 103085: genome-scale metabolic model of Fusobacterium massiliense DSM 103085 (version 2.01)
AGORA2 reconstructs the metabolism of human-associated microbes: drafts from KBase/ModelSEED refined with the DEMETER pipeline (Heinken et al. 2023, PMID 36658342).

The model has 966 reactions, 937 metabolites and 420 genes. Metabolites by compartment: cytosol 715, extracellular space 111, periplasm 111.

Subsystems (reactions, genes):
- Transport, periplasmatic: 226, 0
- Exchange/demand reaction: 118, 101
- Glycerophospholipid metabolism: 78, 12
- Nucleotide interconversion: 36, 19
- Fatty acid synthesis: 35, 8
- Lipopolysaccharide biosynthesis: 30, 21
- Vitamin B12 metabolism: 27, 22
- Glycolysis/gluconeogenesis: 25, 18
- Cell wall biosynthesis: 25, 18
- Folate metabolism: 23, 16
- Peptide metabolism: 18, 2
- NAD metabolism: 18, 14
- Valine, leucine, and isoleucine metabolism: 17, 12
- Ubiquinone and other terpenoid-quinone biosynthesis: 16, 0
- Pyruvate metabolism: 16, 18
- Methionine and cysteine metabolism: 16, 17
- Butanoate metabolism: 15, 3
- Pentose phosphate pathway: 14, 7
- Terpenoid backbone biosynthesis: 14, 9
- Purine synthesis: 12, 11
- Starch and sucrose metabolism: 11, 5
- Glycine, serine, alanine, and threonine metabolism: 11, 13
- Fatty acid oxidation: 9, 7
- Vitamin B2 metabolism: 9, 6
- CoA synthesis: 8, 5
- Phenylalanine metabolism: 8, 10
- Pyrimidine catabolism: 8, 4
- Aminosugar metabolism: 7, 9
- Galactose metabolism: 7, 4
- Thiamine metabolism: 6, 5
- Pyrimidine synthesis: 6, 8
- Reactions with no subsystem: 6, 1
- Citric acid cycle: 6, 1
- Purine catabolism: 6, 2
- Lysine metabolism: 5, 3
- Alanine and aspartate metabolism: 5, 8
- Glutamate metabolism: 5, 9
- Arginine and proline metabolism: 5, 6
- Biotin metabolism: 5, 4
- Nucleotide salvage pathway: 4, 5
- Histidine metabolism: 4, 4
- Heme synthesis: 4, 4
- Tyrosine metabolism: 3, 5
- Urea cycle: 3, 1
- Cholesterol metabolism: 3, 2
- tRNA Charging: 3, 3
- Propanoate metabolism: 3, 2
- Vitamin B6 metabolism: 2, 1
- Tryptophan metabolism: 2, 2
- Glutathione metabolism: 2, 2
- Glyoxylate and dicarboxylate metabolism: 2, 0
- Nucleotide sugar metabolism: 2, 1
- Fructose and mannose metabolism: 2, 1
- Unassigned: 2, 2
- Plant polysaccharide degradation: 2, 0
- Pentose and glucuronate interconversions: 1, 1
- Transport, extracellular: 1, 0
- Tetrahydrobiopterin metabolism: 1, 1
- Miscellaneous: 1, 0
- Nitrogen metabolism: 1, 1
- Inorganic ion metabolism: 1, 1
- Oxidative phosphorylation: 1, 1
- Histone phosphorylation: 1, 1
- Others: 1, 1
- Sulfur metabolism: 1, 1
- CoA catabolism: 1, 1